A KEGG organism pathway
Organism: Rhipicephalus sanguineus (brown dog tick) (Eukaryotes > Animals > other Arthropods > Chelicerates)
Projected from a reference pathway through KEGG orthologs, so not all of it need apply to this organism.

Reaction sequence 1:
1. Uracil <=> 5,6-Dihydrouracil. 5,6-Dihydrouracil + NADP+ <=> Uracil + NADPH + H+ (R00978, EC 1.3.1.2). Catalysed by dihydropyrimidine dehydrogenase (NADP+): su(r) (119404573).
2. 5,6-Dihydrouracil <=> 3-Ureidopropionate. 5,6-Dihydrouracil + H2O <=> 3-Ureidopropionate (R02269, EC 3.5.2.2). Catalysed by dihydropyrimidinase: CRMP (119404727), 125756116.
3. 3-Ureidopropionate <=> beta-Alanine. 3-Ureidopropionate + H2O <=> beta-Alanine + CO2 + Ammonia (R00905, EC 3.5.1.6). Catalysed by beta-ureidopropionase: 119390315.
4. New starting compound: Thymine => (R)-5,6-Dihydrothymine. (R)-5,6-Dihydrothymine + NADP+ <=> Thymine + NADPH + H+ (R01415, EC 1.3.1.2). Catalysed by dihydropyrimidine dehydrogenase (NADP+): su(r).
5. (R)-5,6-Dihydrothymine => (R)-3-Ureidoisobutyrate. (R)-5,6-Dihydrothymine + H2O <=> (R)-3-Ureidoisobutyrate (R03055, EC 3.5.2.2). Catalysed by dihydropyrimidinase: CRMP, 125756116.
6. (R)-3-Ureidoisobutyrate => (R)-3-Amino-2-methylpropanoate. (R)-3-Ureidoisobutyrate + H2O <=> (R)-3-Amino-2-methylpropanoate + CO2 + Ammonia (R04666, EC 3.5.1.6). Catalysed by beta-ureidopropionase: 119390315.

Reaction sequence 2 (genes listed for only part of it):
1. Propanoyl-CoA <=> Propenoyl-CoA. Electron-transferring flavoprotein + Propanoyl-CoA <=> Reduced electron-transferring flavoprotein + Propenoyl-CoA (R04432, EC 1.3.8.1). Catalysed by butyryl-CoA dehydrogenase: Arc42 (119389991). Alternatively: Propanoyl-CoA + Oxygen <=> Propenoyl-CoA + Hydrogen peroxide (R12356, EC 1.3.3.6). Catalysed by acyl-CoA oxidase: 119389701, 119396736.
2. Propenoyl-CoA <=> 3-Hydroxypropionyl-CoA. 3-Hydroxypropionyl-CoA <=> Propenoyl-CoA + H2O (R03045, EC 4.2.1.17). Catalysed by enoyl-CoA hydratase: 119400416; enoyl-CoA hydratase / long-chain 3-hydroxyacyl-CoA dehydrogenase: Mtpalpha (119372045).
3. 3-Hydroxypropionyl-CoA <=> 3-Hydroxypropanoate. 3-Hydroxypropanoate + CoA <=> 3-Hydroxypropionyl-CoA + H2O (R03158, EC 3.1.2.4). Catalysed by 3-hydroxyisobutyryl-CoA hydrolase: Hibch (119394480).
4. 3-Hydroxypropanoate <=> 3-Oxopropanoate. Reaction R01608. No gene is listed for this step.
5. 3-Oxopropanoate => Acetyl-CoA. 3-Oxopropanoate + CoA + NAD+ <=> Acetyl-CoA + CO2 + NADH + H+ (R00705, EC 1.2.1.18, 1.2.1.27). Catalysed by malonate-semialdehyde dehydrogenase (acetylating) / methylmalonate-semialdehyde dehydrogenase: 119374701. Alternatively: 3-Oxopropanoate + CoA + NADP+ <=> Acetyl-CoA + CO2 + NADPH + H+ (R00706, EC 1.2.1.18). Catalysed by malonate-semialdehyde dehydrogenase (acetylating) / methylmalonate-semialdehyde dehydrogenase: 119374701.

Further reactions:
beta-Alanine <=> 3-Oxopropanoate. beta-Alanine + 2-Oxoglutarate <=> 3-Oxopropanoate + L-Glutamate (R00908, EC 2.6.1.19). Catalysed by 4-aminobutyrate aminotransferase / (S)-3-amino-2-methylpropionate transaminase: Gabat (119404873).
Carnosine => beta-Alanine + L-Histidine. Carnosine + H2O <=> beta-Alanine + L-Histidine (R01166, EC 3.4.13.18). Catalysed by cytosolic nonspecific dipeptidase: 119374986, Cndp2 (119383068), 119383227, 119383499.
L-Aspartate => beta-Alanine. L-Aspartate <=> beta-Alanine + CO2 (R00489, EC 4.1.1.15). Catalysed by glutamate decarboxylase: Gad1 (119393176).
Malonyl-CoA => Acetyl-CoA. Malonyl-CoA <=> Acetyl-CoA + CO2 (R00233, EC 4.1.1.9). Catalysed by malonyl-CoA decarboxylase: 119396877.
Spermine => Spermidine + 3-Aminopropanal. Spermine + Oxygen + H2O <=> Spermidine + 3-Aminopropanal + Hydrogen peroxide (R09076, EC 1.5.3.16). Catalysed by spermine oxidase: 119379224.
3-Aminopropanal => beta-Alanine. 3-Aminopropanal + NAD+ + H2O <=> beta-Alanine + NADH + H+ (R00904, EC 1.2.1.3, 1.2.1.5). Catalysed by aldehyde dehydrogenase (NAD+): 119376462, 119388345, 119403482, 119405098; aldehyde dehydrogenase (NAD(P)+): Aldh-III (119387120); aldehyde dehydrogenase family 9 member A1: 119387793, 119397029; aldehyde dehydrogenase family 7 member A1: Aldh7A1 (119389294).
4-Aminobutyraldehyde => 4-Aminobutanoate. 4-Aminobutyraldehyde + NAD+ + H2O <=> 4-Aminobutanoate + NADH + H+ (R02549, EC 1.2.1.3). Catalysed by aldehyde dehydrogenase (NAD+): 119376462, 119388345, 119403482, 119405098; aldehyde dehydrogenase family 9 member A1: 119387793, 119397029; aldehyde dehydrogenase family 7 member A1: Aldh7A1.

Name of this pathway: beta-Alanine metabolism - Rhipicephalus sanguineus (brown dog tick)
KEGG pathway rsan00410
Class: Metabolism > Metabolism of other amino acids

Modules complete in this genome:
Pyrimidine degradation, uracil => beta-alanine, thymine => 3-aminoisobutanoate (M00046)
